Glycolysis in Mediterraneibacter catenae

Class: Carbohydrate degradation. Proteins placed by automatic annotation (unreviewed entries).

Sub-pathway: D-glyceraldehyde 3-phosphate and glycerone phosphate from D-glucose
Step 2 of 4: glucose-6-phosphate isomerase (EC 5.3.1.9). Genes: pgi (FNY66_07865, A0A5M9I201)
  alpha-D-glucose 6-phosphate = beta-D-fructose 6-phosphate [RHEA:11816]
Step 3 of 4: diphosphate--fructose-6-phosphate 1-phosphotransferase (EC 2.7.1.90). Genes: pfp (FNY66_08830, A0A5M9HWT9), pfp (FNY66_08505, A0A5M9HXA3)
  beta-D-fructose 6-phosphate + diphosphate = beta-D-fructose 1,6-bisphosphate + phosphate + H(+) [RHEA:13613]
Step 3 of 4: 6-phosphofructokinase (EC 2.7.1.11). Genes: pfkA (FNY66_07860, A0A5M9HX20), pfkA (FNY66_03545, A0A5M9I375)
  beta-D-fructose 6-phosphate + ATP = beta-D-fructose 1,6-bisphosphate + ADP + H(+) [RHEA:16109]

Sub-pathway: D-glyceraldehyde 3-phosphate from glycerone phosphate
Step 1 of 1: triose-phosphate isomerase (EC 5.3.1.1). Genes: tpiA (FNY66_12005, A0A5M9HVQ2)
  D-glyceraldehyde 3-phosphate = dihydroxyacetone phosphate [RHEA:18585]

Sub-pathway: pyruvate from D-glyceraldehyde 3-phosphate
Step 2 of 5: phosphoglycerate kinase (EC 2.7.2.3). Genes: pgk (FNY66_12000, A0A5M9HYU2)
  (2R)-3-phosphoglycerate + ATP = (2R)-3-phospho-glyceroyl phosphate + ADP [RHEA:14801]
Step 3 of 5: phosphoglycerate mutase (2,3-diphosphoglycerate-dependent) (EC 5.4.2.11); phosphoglycerate mutase (2,3-diphosphoglycerate-independent) (EC 5.4.2.12). Genes: gpmI (FNY66_12015, A0A5M9HYZ5)
  (2R)-2-phosphoglycerate = (2R)-3-phosphoglycerate [RHEA:15901]
Step 4 of 5: phosphopyruvate hydratase (EC 4.2.1.11). Genes: eno (FNY66_01825, A0A5M9HZR8), eno (FNY66_13510, A0A5M9HZT6)
  (2R)-2-phosphoglycerate = phosphoenolpyruvate + H2O [RHEA:10164]
Step 5 of 5: pyruvate kinase (EC 2.7.1.40). Genes: pyk (FNY66_12080, A0A5M9I073), pyk (FNY66_01590, A0A5M9I1H2)
  pyruvate + ATP = phosphoenolpyruvate + ADP + H(+) [RHEA:18157]
